A KEGG organism pathway
Organism: Cryptococcus neoformans var. grubii H99 (Eukaryotes > Fungi > Basidiomycetes > Tremellomycetes)
Genes are placed on KEGG's reference pathway by orthology. The organism may not use every step.
Only part of this genome's gene assignments is listed here.

[Interactions and regulation (reference wiring, genes placed by orthology)]
CNAG_01377 [PAN2] binds CNAG_04821 [PAN3].
CNAG_04441 [PABPC] activates CNAG_04821 [PAN3] by binding.
CNAG_04441 [PABPC] activates CNAG_05171 [CNOT7_8].

[Genes]
CNAG_04676: 6-phosphofructokinase [K00850; EC 2.7.1.11]
CNAG_03072: enolase [K01689; EC 4.2.1.11]
CNAG_06868: phosphopyruvate hydratase [K01689; EC 4.2.1.11]
CNAG_01885: DNA polymerase sigma subunit [K03514; EC 2.7.7.19]
CNAG_01693: exosome complex component RRP45 [K03678]
CNAG_00089: exosome complex component RRP4 [K03679]
CNAG_01141: exosome complex component RRP40 [K03681]
CNAG_05199: chaperone DnaK [K04043]
CNAG_03891: hsp60-like protein [K04077; EC 5.6.1.7]
CNAG_01033: exosome complex component CSL4 [K07573]
CNAG_03839: CCR4-NOT transcription complex subunit 4 [K10643; EC 2.3.2.27]
CNAG_07416: exosome complex component RRP41 [K11600]
CNAG_01377: PAB-dependent poly(A)-specific ribonuclease subunit PAN2 [K12571; EC 3.1.13.4]
CNAG_04821: PAB-dependent poly(A)-specific ribonuclease subunit PAN3 [K12572]
CNAG_06635: CCR4-NOT transcription complex subunit 3 [K12580]
CNAG_05171: CCR4-NOT transcription complex subunit 7/8 [K12581]
CNAG_06359: scavenger mRNA-decapping enzyme DcpS [K12584; EC 3.6.1.59]
CNAG_00940: exosome complex exonuclease DIS3/RRP44 [K12585; EC 3.1.13.-]
CNAG_00853: exosome complex component RRP43 [K12586]
CNAG_04839: exosome complex component MTR3, animal type [K12587]
CNAG_05811: hypothetical protein [K12589]
CNAG_01381: hypothetical protein [K12590]
CNAG_02773: exosome complex exonuclease RRP6 [K12591; EC 3.1.13.-]
CNAG_00195: exosome complex protein LRP1 [K12592]
CNAG_00241: protein AIR1/2 [K12597]
CNAG_01398: ATP-dependent RNA helicase DOB1 [K12598; EC 5.6.2.6]
CNAG_04131: antiviral helicase SKI2 [K12599; EC 5.6.2.6]
CNAG_01039: superkiller protein 3 [K12600]
CNAG_05219: hypothetical protein [K12602]
CNAG_03190: glucose-repressible alcohol dehydrogenase transcriptional effector [K12603; EC 3.1.13.4]
CNAG_02936: CCR4-NOT transcription complex subunit 1 [K12604]
CNAG_01852: CCR4-NOT transcription complex subunit 2 [K12605]
CNAG_01717: cell differentiation protein rcd1 [K12606]
CNAG_02059: CCR4-NOT complex subunit CAF16 [K12608]
CNAG_00777: CCR4-NOT transcriptional complex subunit CAF120 [K12609]
CNAG_06903: mRNA-decapping enzyme subunit 2 [K12613; EC 3.6.1.62]
CNAG_01537: ATP-dependent RNA helicase VAD1 [K12614; EC 5.6.2.7]
CNAG_00665: DNA topoisomerase 2-associated protein PAT1 [K12617]
CNAG_02175: 5'-3' exoribonuclease 1 [K12618; EC 3.1.13.-]
CNAG_05797: 5'-3' exoribonuclease 2 [K12619; EC 3.1.13.-]
CNAG_04980: U6 snRNA-associated Sm-like protein LSm1 [K12620]
CNAG_01666: U6 snRNA-associated Sm-like protein LSm2 [K12621]
CNAG_00781: U6 snRNA-associated Sm-like protein LSm3 [K12622]
CNAG_02901: U6 snRNA-associated Sm-like protein LSm4 [K12623]
CNAG_00016: U6 snRNA-associated Sm-like protein LSm5 [K12624]
CNAG_06426: U6 snRNA-associated Sm-like protein LSm6 [K12625]
CNAG_05241: U6 snRNA-associated Sm-like protein LSm7 [K12626]
CNAG_00557: U6 snRNA-associated Sm-like protein LSm8 [K12627]
CNAG_04441: polyadenylate-binding protein, cytoplasmic and nuclear [K13126]

The pathway described above: RNA degradation - Cryptococcus neoformans var. grubii H99
KEGG pathway cng03018
Class: Genetic Information Processing > Folding, sorting and degradation

The correct processing, quality control and turnover of cellular RNA molecules are critical to many aspects in the expression of genetic information. In eukaryotes, two major pathways of mRNA decay exist and both pathways are initiated by poly(A) shortening of the mRNA. In the 5' to 3' pathway, this is followed by decapping which then permits the 5' to 3' exonucleolytic degradation of transcripts. In the 3' to 5' pathway, the exosome, a large multisubunit complex, plays a key role. The exosome exists in archaeal cells, too. In bacteria, endoribonuclease E, a key enzyme involved in RNA decay and processing, organizes a protein complex called degradosome. RNase E or R interacts with the phosphate-dependent exoribonuclease polynucleotide phosphorylase, DEAD-box helicases, and additional factors in the RNA-degrading complex.
